Protein homeostasis > ubiquitin-proteasome system > ubiquitin-fold protein conjugation > ubiquitin conjugation (ubiquitylation) > ubiquitin-ligase E3 activities > U-Box E3 ligase activities > group-II ligase
Coffea canephora, MapMan bin assignment (PLAZA 5.0)

Identifier: 19.2.2.1.4.2.1
Parent bin: Protein homeostasis > ubiquitin-proteasome system > ubiquitin-fold protein conjugation > ubiquitin conjugation (ubiquitylation) > ubiquitin-ligase E3 activities > U-Box E3 ligase activities

Genes assigned to this bin (21):
Cc04_g12840 Cc01_g18250 Cc11_g16760 Cc11_g11390 Cc01_g14350 Cc02_g10980 Cc01_g12740 Cc02_g30350 Cc07_g02600 Cc01_g16380 Cc11_g08810 Cc02_g39720 Cc07_g06640 Cc09_g03160 Cc04_g13540 Cc10_g00490 Cc11_g14570 Cc02_g15710 Cc06_g00510 Cc07_g09650 Cc03_g04580
